Target: A0A8I6ADW6
Organism: Rattus norvegicus (translated from human by orthology)
Evidence: text mining, prediction, high-throughput screens or automatic expansion of pathway diagrams; not curated as such by hand
Identifier: A0A8I6ADW6

Text-mined or predicted regulation:
Runx1 regulates transcription of A0A8I6ADW6 [PAZAR, DoRothEA confidence D; PMID 20019798]
Transcription factors without a cited paper, each regulates transcription of A0A8I6ADW6: A0A8I5ZMQ8, Egr1, Ets1, Foxa1, Tal1, Tfap2c [PAZAR, DoRothEA confidence D]